# Carotenoid biosynthesis - Cajanus cajan (pigeon pea)
KEGG pathway ccaj00906
Organism: Cajanus cajan (pigeon pea) (Eukaryotes > Plants > Eudicots > Pea family)
Projected from a reference pathway through KEGG orthologs, so not all of it need apply to this organism.
Class: Metabolism > Metabolism of terpenoids and polyketides

## Lycopene biosynthesis, geranylgeranyl-PP => lycopene (module M00097, complete in this genome)
1) Geranylgeranyl diphosphate => Prephytoene diphosphate. 2 Geranylgeranyl diphosphate <=> Diphosphate + Prephytoene diphosphate (R02065, EC 2.5.1.32). Catalysed by 15-cis-phytoene synthase: 109791729, 109793525, PSY (109814166), 109815388.
2) Prephytoene diphosphate => 15-cis-Phytoene. Prephytoene diphosphate <=> Diphosphate + 15-cis-Phytoene (R04218, EC 2.5.1.32). Catalysed by 15-cis-phytoene synthase: 109791729, 109793525, PSY, 109815388.
3) 15-cis-Phytoene => 15,9'-dicis-Phytofluene. 15-cis-Phytoene + Plastoquinone <=> 15,9'-dicis-Phytofluene + Plastoquinol (R09653, EC 1.3.5.5). Catalysed by 15-cis-phytoene desaturase: PDS3 (109797685).
4) 15,9'-dicis-Phytofluene => 9,15,9'-tricis-zeta-Carotene. 15,9'-dicis-Phytofluene + Plastoquinone <=> 9,15,9'-tricis-zeta-Carotene + Plastoquinol (R09654, EC 1.3.5.5). Catalysed by 15-cis-phytoene desaturase: PDS3.
5) 9,15,9'-tricis-zeta-Carotene <=> 9,9'-dicis-zeta-Carotene (R09655, EC 5.2.1.12). Catalysed by zeta-carotene isomerase: Z-ISO (109795797).
6) 9,9'-dicis-zeta-Carotene => 7,9,9'-tricis-Neurosporene. 9,9'-dicis-zeta-Carotene + Quinone <=> 7,9,9'-tricis-Neurosporene + Hydroquinone (R09656, EC 1.3.5.6). Catalysed by zeta-carotene desaturase: ZDS (109789910).
7) 7,9,9'-tricis-Neurosporene => 7,9,7',9'-tetracis-Lycopene. 7,9,9'-tricis-Neurosporene + Quinone <=> 7,9,7',9'-tetracis-Lycopene + Hydroquinone (R09658, EC 1.3.5.6). Catalysed by zeta-carotene desaturase: ZDS.
8) 7,9,7',9'-tetracis-Lycopene <=> Lycopene (R07512, EC 5.2.1.13). Catalysed by prolycopene isomerase: CRTISO (109813368).
9) From the product of step 2: 15-cis-Phytoene => all-trans-Phytofluene. Reaction R09692. No gene is listed for this step.
10) all-trans-Phytofluene => all-trans-zeta-Carotene. all-trans-Phytofluene + Acceptor <=> all-trans-zeta-Carotene + Reduced acceptor (R04787, EC 1.3.5.5). Catalysed by 15-cis-phytoene desaturase: PDS3.
11) all-trans-zeta-Carotene => all-trans-Neurosporene. all-trans-zeta-Carotene + Reduced acceptor + Oxygen <=> all-trans-Neurosporene + 2 H2O + Acceptor (R04798, EC 1.3.5.6). Catalysed by zeta-carotene desaturase: ZDS.
12) all-trans-Neurosporene => Lycopene. all-trans-Neurosporene + Reduced acceptor + Oxygen <=> Lycopene + Acceptor + 2 H2O (R04800, EC 1.3.5.6). Catalysed by zeta-carotene desaturase: ZDS.

## Abscisic acid biosynthesis, plants, 9'-cis-neoxanthin/9-cis-violaxanthin => abscisic acid (module M00372, complete in this genome)
1) 9'-cis-Neoxanthin => Xanthoxin. 9'-cis-Neoxanthin + Oxygen <=> Xanthoxin + C25-Allenic-apo-aldehyde (R06952, EC 1.13.11.51). Catalysed by 9-cis-epoxycarotenoid dioxygenase: 109789738, NCED4 (109792298), NCED3 (109806734).
2) New starting compound: 9-cis-Violaxanthin => Xanthoxin. 9-cis-Violaxanthin + Oxygen <=> Xanthoxin + C25-Epoxy-apo-aldehyde (R06953, EC 1.13.11.51). Catalysed by 9-cis-epoxycarotenoid dioxygenase: 109789738, NCED4, NCED3.
3) Xanthoxin => Abscisic aldehyde. Xanthoxin + NAD+ <=> Abscisic aldehyde + NADH + H+ (R06954, EC 1.1.1.288). Catalysed by xanthoxin dehydrogenase: 109809099, 109815886.
4) Abscisic aldehyde => Abscisate. Abscisic aldehyde + H2O + Oxygen <=> Abscisate + Hydrogen peroxide (R06957, EC 1.2.3.14). Catalysed by abscisic-aldehyde oxidase: 109796108, 109796188.

## Lutein biosynthesis, plants, lycopene => lutein (module M01040, complete in this genome)
1) Lycopene <=> delta-Carotene (R06963, EC 5.5.1.18). Catalysed by lycopene epsilon-cyclase: LUT2 (109803443).
2) delta-Carotene <=> alpha-Carotene (R06962, EC 5.5.1.19). Catalysed by lycopene beta-cyclase: LYC (109815644).
3) alpha-Carotene => Zeinoxanthin. alpha-Carotene + 2 Reduced ferredoxin + H+ + Oxygen <=> Zeinoxanthin + 2 Oxidized ferredoxin + H2O (R07530, EC 1.14.15.24, 1.14.-.-). Catalysed by beta-carotene 3-hydroxylase: 109789930, 109803178, 109803642; beta-ring hydroxylase: CYP97A3 (109814683).
4) Zeinoxanthin => Lutein. Zeinoxanthin + [Reduced NADPH---hemoprotein reductase] + Oxygen <=> Lutein + [Oxidized NADPH---hemoprotein reductase] + H2O (R07531, EC 1.14.14.158). Catalysed by carotenoid epsilon hydroxylase: LUT1 (109818061).

## Xanthophyll cycle (module M01046, complete in this genome)
1) Violaxanthin => Antheraxanthin. Violaxanthin + Ascorbate <=> Antheraxanthin + Dehydroascorbate + H2O (R07178, EC 1.23.5.1). Catalysed by violaxanthin de-epoxidase: NPQ1 (109798128).
2) Antheraxanthin => Zeaxanthin. Antheraxanthin + Ascorbate <=> Zeaxanthin + Dehydroascorbate + H2O (R07179, EC 1.23.5.1). Catalysed by violaxanthin de-epoxidase: NPQ1.
3) Zeaxanthin => Antheraxanthin. Zeaxanthin + 2 Reduced ferredoxin + 2 H+ + Oxygen <=> Antheraxanthin + 2 Oxidized ferredoxin + H2O (R06946, EC 1.14.15.21). Catalysed by zeaxanthin epoxidase: 109787680, 109801086, 109817357, 109817363.
4) Antheraxanthin => Violaxanthin. Antheraxanthin + 2 Reduced ferredoxin + 2 H+ + Oxygen <=> Violaxanthin + 2 Oxidized ferredoxin + H2O (R06947, EC 1.14.15.21). Catalysed by zeaxanthin epoxidase: 109787680, 109801086, 109817357, 109817363.

## Zeaxanthin biosynthesis, lycopene => beta-carotene => zeaxanthin (module M01045, complete in this genome)
1) Lycopene <=> gamma-Carotene (R05341, EC 5.5.1.19). Catalysed by lycopene beta-cyclase: LYC.
2) gamma-Carotene <=> beta-Carotene (R03824, EC 5.5.1.19). Catalysed by lycopene beta-cyclase: LYC.
3) beta-Carotene => beta-Cryptoxanthin. beta-Carotene + 2 Reduced ferredoxin + H+ + Oxygen <=> beta-Cryptoxanthin + 2 Oxidized ferredoxin + H2O (R07558, EC 1.14.15.24, 1.14.-.-). Catalysed by beta-carotene 3-hydroxylase: 109789930, 109803178, 109803642; beta-ring hydroxylase: CYP97A3.
4) beta-Cryptoxanthin => Zeaxanthin. beta-Cryptoxanthin + 2 Reduced ferredoxin + H+ + Oxygen <=> Zeaxanthin + 2 Oxidized ferredoxin + H2O (R07559, EC 1.14.15.24, 1.14.-.-). Catalysed by beta-carotene 3-hydroxylase: 109789930, 109803178, 109803642; beta-ring hydroxylase: CYP97A3.

## Further reactions
  Canthaxanthin => Phoenicoxanthin. Canthaxanthin + 2 Reduced ferredoxin + H+ + Oxygen <=> Phoenicoxanthin + 2 Oxidized ferredoxin + H2O (R07568, EC 1.14.15.24). Catalysed by beta-carotene 3-hydroxylase: 109789930, 109803178, 109803642.
  Phoenicoxanthin => Astaxanthin. Phoenicoxanthin + 2 Reduced ferredoxin + H+ + Oxygen <=> Astaxanthin + 2 Oxidized ferredoxin + H2O (R07572, EC 1.14.15.24). Catalysed by beta-carotene 3-hydroxylase: 109789930, 109803178, 109803642.
  Prephytoene diphosphate => 15-cis-Phytoene. Prephytoene diphosphate <=> all-trans-Phytoene + Diphosphate (R07270, EC 2.5.1.32). Catalysed by 15-cis-phytoene synthase: 109791729, 109793525, PSY, 109815388.
  15-cis-Phytoene => all-trans-Phytofluene. all-trans-Phytoene + Acceptor <=> all-trans-Phytofluene + Reduced acceptor (R04786, EC 1.3.5.5). Catalysed by 15-cis-phytoene desaturase: PDS3.
  all-trans-Neurosporene <=> beta-Zeacarotene (R04801, EC 5.5.1.19). Catalysed by lycopene beta-cyclase: LYC.
  beta-Zeacarotene <=> 7,8-Dihydro-beta-carotene (R07856, EC 5.5.1.19). Catalysed by lycopene beta-cyclase: LYC.
  Abscisate => 8'-Hydroxyabscisate. Abscisate + [Reduced NADPH---hemoprotein reductase] + Oxygen <=> 8'-Hydroxyabscisate + [Oxidized NADPH---hemoprotein reductase] + H2O (R07202, EC 1.14.14.137). Catalysed by (+)-abscisic acid 8'-hydroxylase: CYP707A2 (109787837), 109790974, CYP707A4 (109795845), 109807873, 109812312.
  Abscisate => Abscisic acid glucose ester. Abscisate + UDP-glucose <=> Abscisic acid glucose ester + UDP (R07575, EC 2.4.1.263). Catalysed by abscisate beta-glucosyltransferase: 109816153.
  delta-Carotene <=> epsilon-Carotene (R07840, EC 5.5.1.18). Catalysed by lycopene epsilon-cyclase: LUT2.
  alpha-Carotene => alpha-Cryptoxanthin. alpha-Carotene + [Reduced NADPH---hemoprotein reductase] + Oxygen <=> alpha-Cryptoxanthin + [Oxidized NADPH---hemoprotein reductase] + H2O (R07850, EC 1.14.14.158). Catalysed by carotenoid epsilon hydroxylase: LUT1.
  alpha-Cryptoxanthin => Lutein. alpha-Cryptoxanthin + 2 Reduced ferredoxin + H+ + Oxygen <=> Lutein + 2 Oxidized ferredoxin + H2O (R07851, EC 1.14.15.24). Catalysed by beta-carotene 3-hydroxylase: 109789930, 109803178, 109803642.
  beta-Carotene <=> 9-cis-beta-Carotene (R10282, EC 5.2.1.14). Catalysed by beta-carotene isomerase: 109806945.
  9-cis-beta-Carotene => 9-cis-10'-Apo-beta-carotenal. 9-cis-beta-Carotene + Oxygen <=> 9-cis-10'-Apo-beta-carotenal + beta-Ionone (R10557, EC 1.13.11.68). Catalysed by 9-cis-beta-carotene 9',10'-cleaving dioxygenase: CCD7 (109793622).
  9-cis-10'-Apo-beta-carotenal => Carlactone. 9-cis-10'-Apo-beta-carotenal + 2 Oxygen <=> Carlactone + (2E,4E,6E)-7-Hydroxy-4-methylhepta-2,4,6-trienal (R10558, EC 1.13.11.69). Catalysed by carlactone synthase / all-trans-10'-apo-beta-carotenal 13,14-cleaving dioxygenase: CCD8 (109799996).
  Carlactone <=> (11R)-Carlactonoic acid (R13560). Catalysed by carlactone C-19 oxidase: 109792782, 109795834.
  (11R)-Carlactonoic acid => (11R)-Methyl carlactonoate. (11R)-Carlactonoic acid + S-Adenosyl-L-methionine <=> (11R)-Methyl carlactonoate + S-Adenosyl-L-homocysteine (R13561, EC 2.1.1.-). Catalysed by carlactonoate methyltransferase: 109795856.
  (11R)-Methyl carlactonoate => (11R)-Hydroxymethyl carlactonoate. (11R)-Methyl carlactonoate + 2-Oxoglutarate + Oxygen <=> (11R)-Hydroxymethyl carlactonoate + Succinate + CO2 (R13562, EC 1.14.11.-). Catalysed by methylcarlactonoate oxidoreductase: LBO1 (109812900).
  Echinenone => 3'-Hydroxyechinenone. Echinenone + 2 Reduced ferredoxin + H+ + Oxygen <=> 3'-Hydroxyechinenone + 2 Oxidized ferredoxin + H2O (R07561, EC 1.14.15.24). Catalysed by beta-carotene 3-hydroxylase: 109789930, 109803178, 109803642.
  3'-Hydroxyechinenone => Adonixanthin. 3'-Hydroxyechinenone + 2 Reduced ferredoxin + H+ + Oxygen <=> Adonixanthin + 2 Oxidized ferredoxin + H2O (R07569, EC 1.14.15.24). Catalysed by beta-carotene 3-hydroxylase: 109789930, 109803178, 109803642.
  Echinenone => 3-Hydroxyechinenone. Echinenone + 2 Reduced ferredoxin + H+ + Oxygen <=> 3-Hydroxyechinenone + 2 Oxidized ferredoxin + H2O (R07562, EC 1.14.15.24). Catalysed by beta-carotene 3-hydroxylase: 109789930, 109803178, 109803642.
  3-Hydroxyechinenone => Adonixanthin. 3-Hydroxyechinenone + 2 Reduced ferredoxin + H+ + Oxygen <=> Adonixanthin + 2 Oxidized ferredoxin + H2O (R07570, EC 1.14.15.24). Catalysed by beta-carotene 3-hydroxylase: 109789930, 109803178, 109803642.
  Violaxanthin <=> Capsorubin (R07320, EC 5.3.99.8). Catalysed by capsanthin/capsorubin synthase: 109817329.
  Antheraxanthin <=> Capsanthin (R07321, EC 5.3.99.8). Catalysed by capsanthin/capsorubin synthase: 109817329.

## Modules complete in this genome
  Abscisic acid biosynthesis, plants, 9'-cis-neoxanthin/9-cis-violaxanthin => abscisic acid (M00372)
  Lycopene biosynthesis, geranylgeranyl-PP => lycopene (M00097)
  Lutein biosynthesis, plants, lycopene => lutein (M01040)
  Xanthophyll cycle (M01046)
  Zeaxanthin biosynthesis, lycopene => beta-carotene => zeaxanthin (M01045)
